Organism: Aedes albopictus. Proteins placed by automatic annotation (unreviewed entries).

Other members. Genes: A0A023EI03

Pathway: tetrahydrobiopterin biosynthesis (cofactor biosynthesis) in Aedes albopictus.
